Organism: Salinibacterium xinjiangense. Proteins placed by automatic annotation (unreviewed entries).

Sub-pathway: D-ribose 5-phosphate from beta-D-ribopyranose
Step 2 of 2: ribokinase (EC 2.7.1.15). Genes: rbsK (SAMN06296378_2179, A0A2C8ZWK0)
  D-ribose + ATP = D-ribose 5-phosphate + ADP + H(+) [RHEA:13697]

Pathway: D-ribose degradation (carbohydrate metabolism) in Salinibacterium xinjiangense.
